A KEGG organism pathway
Organism: Primulina huaijiensis (Eukaryotes > Plants > Eudicots > African violet family)
Genes are placed on KEGG's reference pathway by orthology. The organism may not use every step.
Only part of this genome's gene assignments is listed here.

## Interactions and regulation (reference wiring, genes placed by orthology)
- 140984469 [MKK2]/140991556 [MKK2] activates 140965614 [MPK4]/140980352 [MPK4]/140986909 [MPK4] by phosphorylation.
- 140978250 [MKK4_5] activates 140970106 [MPK3] group (140970106 [MPK3], 140987348 [MPK3], 140964525 [MPK6], 140968783 [MPK6], 140975125 [MPK6], 140990298 [MPK6]) by phosphorylation.
- 140970106 [MPK3] group activates 140967991 [ACS1_2_6]/140968438 [ACS1_2_6]/140980423 [ACS1_2_6] by phosphorylation.
- 140963610 [ndk] group (140963610 [ndk], 140965630 [ndk], 140970664 [ndk], 140983615 [ndk]) activates 140970106 [MPK3] group by phosphorylation.
- 140975498 [MKK3] activates 140961423 [MPK1_2]/140967273 [MPK1_2]/140983048 [MPK1_2] by phosphorylation.
- 140961423 [MPK1_2]/140967273 [MPK1_2]/140983048 [MPK1_2] indirectly induces expression of 140957505 [PR1].
- 140975683 [MKK9]/140991431 [MKK9] activates 140970106 [MPK3] group by phosphorylation.
- 140975498 [MKK3] activates 140964525 [MPK6] group (140964525 [MPK6], 140968783 [MPK6], 140975125 [MPK6], 140990298 [MPK6]) by phosphorylation.
- 140984469 [MKK2]/140991556 [MKK2] activates 140965614 [MPK4] group (140965614 [MPK4], 140980352 [MPK4], 140986909 [MPK4], 140964525 [MPK6], 140968783 [MPK6], 140975125 [MPK6], 140990298 [MPK6]) by phosphorylation.
- 140957199 [CALM] group (140957199 [CALM], 140958905 [CALM], 140960435 [CALM], 140961308 [CALM], 140963312 [CALM], 140967278 [CALM], 140968134 [CALM], 140971265 [CALM], 140973218 [CALM], 140975692 [CALM], 140977367 [CALM], 140986804 [CALM], 140988512 [CALM], 140991356 [CALM]) activates 140956669 [MPK8]/140965681 [MPK8]/140972865 [MPK8].
- 140975498 [MKK3] activates 140956669 [MPK8]/140965681 [MPK8]/140972865 [MPK8] by phosphorylation.
- 140967053 [ER]/140973815 [ER]/140986139 [ER] activates 140986232 [YDA].
- 140986232 [YDA] activates 140978250 [MKK4_5] by phosphorylation.

## Genes
- 140963610: nucleoside diphosphate kinase 1-like [K00940; EC 2.7.4.6]
- 140965630: nucleoside diphosphate kinase 2, chloroplastic [K00940; EC 2.7.4.6]
- 140970664: nucleoside diphosphate kinase 1 [K00940; EC 2.7.4.6]
- 140983615: nucleoside diphosphate kinase 3 [K00940; EC 2.7.4.6]
- 140957199: calmodulin-7-like [K02183]
- 140958905: calmodulin-7-like [K02183]
- 140960435: calmodulin-7 [K02183]
- 140961308: calmodulin-7-like [K02183]
- 140963312: calmodulin-2/4 [K02183]
- 140967278: calmodulin-7-like [K02183]
- 140968134: calmodulin-7-like [K02183]
- 140971265: calmodulin [K02183]
- 140973218: calmodulin-7-like [K02183]
- 140975692: calmodulin-like [K02183]
- 140977367: calmodulin-7 [K02183]
- 140986804: calmodulin-7 [K02183]
- 140988512: calmodulin-7-like [K02183]
- 140991356: calmodulin-2 isoform X1 [K02183]
- 140961212: catalase isozyme 3-like isoform X1 [K03781; EC 1.11.1.6]
- 140978250: mitogen-activated protein kinase kinase 4 [K13413; EC 2.7.12.2]
- 140962828: BRASSINOSTEROID INSENSITIVE 1-associated receptor kinase 1-like isoform X1 [K13416; EC 2.7.10.1, 2.7.11.1]
- 140969867: BRASSINOSTEROID INSENSITIVE 1-associated receptor kinase 1-like isoform X1 [K13416; EC 2.7.10.1, 2.7.11.1]
- 140957505: pathogenesis-related protein 1 [K13449]
- 140960807: abscisic acid receptor PYL4-like [K14496]
- 140963039: abscisic acid receptor PYL9-like [K14496]
- 140963085: abscisic acid receptor PYL4-like [K14496]
- 140970743: abscisic acid receptor PYL9-like [K14496]
- 140981816: abscisic acid receptor PYL8-like isoform X1 [K14496]
- 140983193: abscisic acid receptor PYL2-like [K14496]
- 140957376: serine\/threonine-protein kinase SRK2E [K14498; EC 2.7.11.1]
- 140957434: serine\/threonine-protein kinase SRK2A-like [K14498; EC 2.7.11.1]
- 140962290: LOW QUALITY PROTEIN: serine\/threonine-protein kinase SAPK1-like [K14498; EC 2.7.11.1]
- 140963725: LOW QUALITY PROTEIN: serine\/threonine-protein kinase SAPK7-like [K14498; EC 2.7.11.1]
- 140970991: serine\/threonine-protein kinase SAPK2-like [K14498; EC 2.7.11.1]
- 140973527: serine\/threonine-protein kinase SRK2A-like [K14498; EC 2.7.11.1]
- 140973638: serine\/threonine-protein kinase SRK2E-like [K14498; EC 2.7.11.1]
- 140974391: serine\/threonine-protein kinase SAPK10-like [K14498; EC 2.7.11.1]
- 140976183: serine\/threonine-protein kinase SAPK10-like [K14498; EC 2.7.11.1]
- 140977971: serine\/threonine-protein kinase SRK2I-like [K14498; EC 2.7.11.1]
- 140964525: mitogen-activated protein kinase homolog MMK1-like [K14512; EC 2.7.11.24]
- 140968783: mitogen-activated protein kinase homolog MMK1-like [K14512; EC 2.7.11.24]
- 140975125: mitogen-activated protein kinase homolog MMK1 [K14512; EC 2.7.11.24]
- 140990298: mitogen-activated protein kinase homolog MMK1-like [K14512; EC 2.7.11.24]
- 140968491: probable copper-transporting ATPase HMA5 [K17686; EC 7.2.2.8]
- 140973466: copper-transporting ATPase HMA4-like isoform X1 [K17686; EC 7.2.2.8]
- 140977968: probable copper-transporting ATPase HMA5 [K17686; EC 7.2.2.8]
- 140978450: copper-transporting ATPase RAN1 [K17686; EC 7.2.2.8]
- 140979830: copper-transporting ATPase PAA2, chloroplastic [K17686; EC 7.2.2.8]
- 140984205: copper-transporting ATPase PAA1, chloroplastic [K17686; EC 7.2.2.8]
- 140984348: probable copper-transporting ATPase HMA5 isoform X1 [K17686; EC 7.2.2.8]
- 140961423: mitogen-activated protein kinase homolog NTF3-like [K20535; EC 2.7.11.24]
- 140967273: mitogen-activated protein kinase homolog NTF3-like [K20535; EC 2.7.11.24]
- 140983048: mitogen-activated protein kinase homolog NTF3 [K20535; EC 2.7.11.24]
- 140970106: mitogen-activated protein kinase 3-like [K20536; EC 2.7.11.24]
- 140987348: mitogen-activated protein kinase 3-like [K20536; EC 2.7.11.24]
- 140956669: mitogen-activated protein kinase 9-like [K20538; EC 2.7.11.24]
- 140965681: mitogen-activated protein kinase 9-like [K20538; EC 2.7.11.24]
- 140972865: mitogen-activated protein kinase 9-like [K20538; EC 2.7.11.24]
- 140965614: mitogen-activated protein kinase homolog MMK2-like [K20600; EC 2.7.11.24]
- 140980352: mitogen-activated protein kinase 4-like isoform X1 [K20600; EC 2.7.11.24]
- 140986909: mitogen-activated protein kinase homolog MMK2 [K20600; EC 2.7.11.24]
- 140984469: mitogen-activated protein kinase kinase SIPKK-like [K20603; EC 2.7.12.2]
- 140991556: mitogen-activated protein kinase kinase SIPKK-like isoform X1 [K20603; EC 2.7.12.2]
- 140975683: mitogen-activated protein kinase kinase 9-like [K20604; EC 2.7.12.2]
- 140991431: mitogen-activated protein kinase kinase 9-like [K20604; EC 2.7.12.2]
- 140975498: mitogen-activated protein kinase kinase 3 [K20607; EC 2.7.12.2]
- 140986232: mitogen-activated protein kinase kinase kinase YODA-like [K20717; EC 2.7.11.25]
- 140967053: LRR receptor-like serine\/threonine-protein kinase ERECTA isoform X1 [K20718; EC 2.7.11.1]
- 140973815: uncharacterized protein isoform X1 [K20718; EC 2.7.11.1]
- 140986139: uncharacterized protein isoform X1 [K20718; EC 2.7.11.1]
- 140958413: transmembrane protein 222 [K20726]
- 140967991: 1-aminocyclopropane-1-carboxylate synthase-like [K20772; EC 4.4.1.14]
- 140968438: 1-aminocyclopropane-1-carboxylate synthase-like [K20772; EC 4.4.1.14]
- 140980423: 1-aminocyclopropane-1-carboxylate synthase-like [K20772; EC 4.4.1.14]

This pathway is MAPK signaling pathway - plant - Primulina huaijiensis.
KEGG pathway phua04016
Class: Environmental Information Processing > Signal transduction
